Organism: Halpernia humi. Proteins placed by automatic annotation (unreviewed entries).

Sub-pathway: L-valine from pyruvate
Step 1 of 4: acetolactate synthase (EC 2.2.1.6). Genes: SAMN05421847_2628 (A0A1H6B029), SAMN05421847_2629 (A0A1H6B0N3)
  2 pyruvate + H(+) = (2S)-2-acetolactate + CO2 [RHEA:25249]
Step 3 of 4: dihydroxy-acid dehydratase (EC 4.2.1.9). Genes: ilvD (SAMN05421847_2627, A0A1H6B003)
  (2R)-2,3-dihydroxy-3-methylbutanoate = 3-methyl-2-oxobutanoate + H2O [RHEA:24809]
  (2R,3R)-2,3-dihydroxy-3-methylpentanoate = (S)-3-methyl-2-oxopentanoate + H2O [RHEA:27694]
Step 4 of 4: branched-chain-amino-acid transaminase (EC 2.6.1.42). Genes: SAMN05421847_2642 (A0A1H6B0T3), ilvE (SAMN05421847_2626, A0A1H6B1Z0)
  L-valine + 2-oxoglutarate = 3-methyl-2-oxobutanoate + L-glutamate [RHEA:24813]
  L-isoleucine + 2-oxoglutarate = (S)-3-methyl-2-oxopentanoate + L-glutamate [RHEA:24801]
  L-leucine + 2-oxoglutarate = 4-methyl-2-oxopentanoate + L-glutamate [RHEA:18321]

Not placed at a step:
Other members. Genes: SAMN05421847_2630 (A0A1H6B1W0)

Pathway: L-valine biosynthesis (amino-acid biosynthesis) in Halpernia humi.
